Pyrimidine degradation in Jannaschia CCS1

Genome GCF_000013565.1 (Alphaproteobacteria); 7 of 7 orthologous groups present.

- SsuD, Pyrimidine monooxygenase RutA (COG2141; EC 1.14.99.46): JANN_RS09845 (WP_011455063.1, 384 aa), JANN_RS14900 (WP_011456060.1, 368 aa), JANN_RS21100 (WP_011457268.1, 343 aa)
- PncA, Ureidoacrylate amidohydrolase (COG1335; EC 3.5.1.110): JANN_RS00080 (WP_011453140.1, 197 aa), JANN_RS06560 (WP_011454413.1, 210 aa), JANN_RS15210 (WP_011456122.1, 185 aa), JANN_RS19075 (WP_011456880.1, 201 aa)
- RidA, Enamine deaminase RidA (COG0251; EC 3.5.99.10): JANN_RS02220 (WP_011453561.1, 155 aa), JANN_RS05630 (WP_011454233.1, 132 aa), JANN_RS06755 (WP_011454454.1, 134 aa), JANN_RS07450 (WP_011454594.1, 129 aa), JANN_RS08380 (WP_011454776.1, 118 aa), JANN_RS08460 (WP_011454792.1, 131 aa), JANN_RS11625 (WP_011455418.1, 113 aa), JANN_RS15605 (WP_011456201.1, 134 aa), JANN_RS17460 (WP_011456563.1, 163 aa), JANN_RS18780 (WP_050761429.1, 152 aa)
- NfnB, Malonic semialdehyde reductase (COG0778; EC 1.1.1.298): JANN_RS08755 (WP_011454850.1, 230 aa), JANN_RS16020 (WP_044007681.1, 197 aa), JANN_RS20085 (WP_011457079.1, 265 aa)
- YdfG, 3-hydroxy acid dehydrogenase (COG4221; 1.1.1.298;EC 1.1.1.381): JANN_RS02065 (WP_011453531.1, 249 aa), JANN_RS04300 (WP_044007283.1, 242 aa)
- RutF, NADH-flavin reductase (COG1853; EC 1.5.1.42): JANN_RS11845 (WP_011455462.1, 165 aa), JANN_RS14990 (WP_011456078.1, 171 aa), JANN_RS16265 (WP_011456330.1, 201 aa)
- UraA, Xanthine/uracil permease (COG2233): JANN_RS13225 (WP_011455727.1, 478 aa)
